Glycine biosynthesis in Commensalibacter intestini

Class: Amino-acid biosynthesis. Proteins placed by automatic annotation (unreviewed entries).

Sub-pathway: glycine from L-serine
Step 1 of 1: glycine hydroxymethyltransferase (EC 2.1.2.1). Genes: glyA (HK18_01805, A0A251ZXE7)
  (6R)-5,10-methylene-5,6,7,8-tetrahydrofolate + glycine + H2O = (6S)-5,6,7,8-tetrahydrofolate + L-serine [RHEA:15481]
